Glycolysis in Paraburkholderia dinghuensis

Class: Carbohydrate degradation. Proteins placed by automatic annotation (unreviewed entries).

Sub-pathway: D-glyceraldehyde 3-phosphate and glycerone phosphate from D-glucose
Step 2 of 4: glucose-6-phosphate isomerase (EC 5.3.1.9). Genes: pgi (D1Y85_08160, A0A3N6NFG8)
  alpha-D-glucose 6-phosphate = beta-D-fructose 6-phosphate [RHEA:11816]
Step 4 of 4: fructose-bisphosphate aldolase (EC 4.1.2.13). Genes: D1Y85_02430 (A0A3N6NLD7)
  beta-D-fructose 1,6-bisphosphate = D-glyceraldehyde 3-phosphate + dihydroxyacetone phosphate [RHEA:14729]

Sub-pathway: D-glyceraldehyde 3-phosphate from glycerone phosphate
Step 1 of 1: triose-phosphate isomerase (EC 5.3.1.1). Genes: tpiA (D1Y85_06230, A0A3N6NHQ4)
  D-glyceraldehyde 3-phosphate = dihydroxyacetone phosphate [RHEA:18585]

Sub-pathway: pyruvate from D-glyceraldehyde 3-phosphate
Step 2 of 5: phosphoglycerate kinase (EC 2.7.2.3). Genes: pgk (D1Y85_02440, A0A3N6N1H6)
  (2R)-3-phosphoglycerate + ATP = (2R)-3-phospho-glyceroyl phosphate + ADP [RHEA:14801]
Step 3 of 5: phosphoglycerate mutase (2,3-diphosphoglycerate-dependent) (EC 5.4.2.11); phosphoglycerate mutase (2,3-diphosphoglycerate-independent) (EC 5.4.2.12). Genes: gpmA (D1Y85_17280, A0A3N6PXE7)
  (2R)-2-phosphoglycerate = (2R)-3-phosphoglycerate [RHEA:15901]
Step 4 of 5: phosphopyruvate hydratase (EC 4.2.1.11). Genes: eno (D1Y85_06845, A0A3N6NFJ3)
  (2R)-2-phosphoglycerate = phosphoenolpyruvate + H2O [RHEA:10164]
Step 5 of 5: pyruvate kinase (EC 2.7.1.40). Genes: pyk (D1Y85_02435, A0A3N6P7I1)
  pyruvate + ATP = phosphoenolpyruvate + ADP + H(+) [RHEA:18157]

Not placed at a step:
Other members. Genes: D1Y85_22055 (A0A3N6MGM7)
